Virion - Adenovirus - Takifugu rubripes (torafugu)
KEGG pathway tru03267
Organism: Takifugu rubripes (torafugu) (Eukaryotes > Animals > Fishes > other Teleostei)
Genes are placed on KEGG's reference pathway by orthology. The organism may not use every step.
Class: Genetic Information Processing > Information processing in viruses

[Genes]
- 105419389: membrane cofactor protein-like isoform X1 [K04007]
- 105417042: uncharacterized protein LOC105417042 isoform X2 [K05412]
- cxadr (101067428): coxsackievirus and adenovirus receptor [K06788]
